Prephenate biosynthesis in Limnohabitans curvus

Class: Metabolic intermediate biosynthesis. Proteins placed by automatic annotation (unreviewed entries).

Sub-pathway: prephenate from chorismate
Step 1 of 1: chorismate mutase (EC 5.4.99.5); prephenate dehydratase (EC 4.2.1.51). Genes: B9Z44_02735 (A0A315EL34)
  chorismate = prephenate [RHEA:13897]
  prephenate + H(+) = 3-phenylpyruvate + CO2 + H2O [RHEA:21648]
